Pathway: Porphyrin metabolism - Fusobacterium animalis 7_1
KEGG pathway fne00860
Organism: Fusobacterium animalis 7_1 (Prokaryotes > Bacteria > Fusobacteriota > Fusobacterium)
Genes are placed on KEGG's reference pathway by orthology. The organism may not use every step.
Class: Metabolism > Metabolism of cofactors and vitamins

## Cobalamin biosynthesis, anaerobic, uroporphyrinogen III => sirohydrochlorin => cobyrinate a,c-diamide (module M00924, complete in this genome)
Step 1: Uroporphyrinogen III => Precorrin 2. 2 S-Adenosyl-L-methionine + Uroporphyrinogen III <=> 2 S-Adenosyl-L-homocysteine + Precorrin 2 (R03194, EC 2.1.1.107). Catalysed by uroporphyrinogen III methyltransferase / synthase: FSDG_00689.
Step 2: Precorrin 2 => Sirohydrochlorin. Precorrin 2 + NAD+ <=> Sirohydrochlorin + NADH + H+ (R03947, EC 1.3.1.76). Catalysed by precorrin-2 dehydrogenase: FSDG_01010.
Step 3: Sirohydrochlorin => Cobalt-sirohydrochlorin. Sirohydrochlorin + Cobalt ion <=> Cobalt-sirohydrochlorin + 2 H+ (R05807, EC 4.99.1.3). Catalysed by sirohydrochlorin cobaltochelatase: FSDG_00201.
Step 4: Cobalt-sirohydrochlorin => Cobalt-factor III. Cobalt-sirohydrochlorin + S-Adenosyl-L-methionine <=> Cobalt-factor III + S-Adenosyl-L-homocysteine (R05808, EC 2.1.1.151). Catalysed by precorrin-2/cobalt-factor-2 C20-methyltransferase: FSDG_00504.
Step 5: Cobalt-factor III => Cobalt-precorrin 4. S-Adenosyl-L-methionine + Cobalt-factor III + Reduced acceptor <=> S-Adenosyl-L-homocysteine + Cobalt-precorrin 4 + Acceptor (R11580, EC 2.1.1.272). Catalysed by precorrin-3B C17-methyltransferase / cobalt-factor III methyltransferase: FSDG_00515.
Step 6: Cobalt-precorrin 4 => Cobalt-precorrin 5A. Cobalt-precorrin 4 + S-Adenosyl-L-methionine <=> Cobalt-precorrin 5A + S-Adenosyl-L-homocysteine (R05810, EC 2.1.1.271). Catalysed by precorrin-4/cobalt-precorrin-4 C11-methyltransferase: FSDG_00506.
Step 7: Cobalt-precorrin 5A => Cobalt-precorrin 5B. Cobalt-precorrin 5A + H2O <=> Cobalt-precorrin 5B + Acetaldehyde (R07772, EC 3.7.1.12). Catalysed by cobalt-precorrin 5A hydrolase: FSDG_00514.
Step 8: Cobalt-precorrin 5B => Cobalt-precorrin 6. Cobalt-precorrin 5B + S-Adenosyl-L-methionine <=> Cobalt-precorrin 6 + S-Adenosyl-L-homocysteine (R07773, EC 2.1.1.195). Catalysed by cobalt-precorrin-5B (C1)-methyltransferase: FSDG_00497.
Step 9: Cobalt-precorrin 6 => Cobalt-dihydro-precorrin 6. Cobalt-precorrin 6 + NADH + H+ <=> Cobalt-dihydro-precorrin 6 + NAD+ (R05812, EC 1.3.1.106). Catalysed by precorrin-6A/cobalt-precorrin-6A reductase: FSDG_00516.
Step 10: Cobalt-dihydro-precorrin 6 => Cobalt-precorrin 7. Cobalt-dihydro-precorrin 6 + S-Adenosyl-L-methionine <=> Cobalt-precorrin 7 + S-Adenosyl-L-homocysteine + CO2 (R07774, EC 2.1.1.196). Catalysed by cobalt-precorrin-6B (C15)-methyltransferase: FSDG_00500.
Step 11: Cobalt-precorrin 7 => Cobalt-precorrin 8. Cobalt-precorrin 7 + S-Adenosyl-L-methionine <=> Cobalt-precorrin 8 + S-Adenosyl-L-homocysteine (R07775, EC 2.1.1.289). Catalysed by cobalt-precorrin-7 (C5)-methyltransferase: FSDG_00498.
Step 12: Cobalt-precorrin 8 <=> Cobyrinate (R05814, EC 5.4.99.60). Catalysed by precorrin-8X/cobalt-precorrin-8 methylmutase: FSDG_00494.
Step 13: Cobyrinate => Cob(II)yrinate a,c diamide. Cobyrinate + 2 L-Glutamine + 2 ATP + 2 H2O <=> Cob(II)yrinate a,c diamide + 2 L-Glutamate + 2 ADP + 2 Orthophosphate (R05815, EC 6.3.5.11). Catalysed by cobyrinic acid a,c-diamide synthase: FSDG_00492.

## Cobalamin biosynthesis, cobyrinate a,c-diamide => cobalamin (module M00122, complete in this genome)
Step 1: Cob(II)yrinate a,c diamide => Adenosyl cobyrinate a,c diamide. 2 ATP + 2 Cob(II)yrinate a,c diamide + [Reduced NADPH---hemoprotein reductase] <=> 2 Triphosphate + 2 Adenosyl cobyrinate a,c diamide + [Oxidized NADPH---hemoprotein reductase] (R12184, EC 2.5.1.17). Catalysed by cob(I)alamin adenosyltransferase: FSDG_00156; cob(I)alamin adenosyltransferase: FSDG_01430.
Step 2: Adenosyl cobyrinate a,c diamide => Adenosyl cobyrinate hexaamide. Adenosyl cobyrinate a,c diamide + 4 L-Glutamine + 4 ATP + 4 H2O <=> Adenosyl cobyrinate hexaamide + 4 L-Glutamate + 4 Orthophosphate + 4 ADP (R05225, EC 6.3.5.10). Catalysed by adenosylcobyric acid synthase: FSDG_00487, FSDG_02196.
Step 3: Adenosyl cobyrinate hexaamide => Adenosyl cobinamide. ATP + Adenosyl cobyrinate hexaamide + (R)-1-Aminopropan-2-ol <=> ADP + Orthophosphate + Adenosyl cobinamide (R07302, EC 6.3.1.10). Catalysed by adenosylcobinamide-phosphate synthase: FSDG_00489.
Step 4: Adenosyl cobinamide => Adenosyl cobinamide phosphate. Adenosyl cobinamide + ATP <=> Adenosyl cobinamide phosphate + ADP (R05221, EC 2.7.1.156). Catalysed by adenosylcobinamide kinase / adenosylcobinamide-phosphate guanylyltransferase: FSDG_00549. Alternatively: Adenosyl cobinamide + GTP <=> Adenosyl cobinamide phosphate + GDP (R06558, EC 2.7.1.156). Catalysed by adenosylcobinamide kinase / adenosylcobinamide-phosphate guanylyltransferase: FSDG_00549.
* Alternative to steps 3-4: Adenosyl cobyrinate hexaamide => Adenosyl cobinamide phosphate. Adenosyl cobyrinate hexaamide + D-1-Aminopropan-2-ol O-phosphate + ATP <=> Adenosyl cobinamide phosphate + ADP + Orthophosphate (R06529, EC 6.3.1.10). Catalysed by adenosylcobinamide-phosphate synthase: FSDG_00489.
Step 5: Adenosyl cobinamide phosphate => Adenosine-GDP-cobinamide. Adenosyl cobinamide phosphate + GTP <=> Adenosine-GDP-cobinamide + Diphosphate (R05222, EC 2.7.7.62). Catalysed by adenosylcobinamide kinase / adenosylcobinamide-phosphate guanylyltransferase: FSDG_00549.
Step 6: New starting compound: Dimethylbenzimidazole => N1-(5-Phospho-alpha-D-ribosyl)-5,6-dimethylbenzimidazole. Nicotinate D-ribonucleotide + Dimethylbenzimidazole <=> Nicotinate + N1-(5-Phospho-alpha-D-ribosyl)-5,6-dimethylbenzimidazole + H+ (R04148, EC 2.4.2.21). Catalysed by nicotinate-nucleotide--dimethylbenzimidazole phosphoribosyltransferase: FSDG_00552.
Step 7: N1-(5-Phospho-alpha-D-ribosyl)-5,6-dimethylbenzimidazole => alpha-Ribazole. N1-(5-Phospho-alpha-D-ribosyl)-5,6-dimethylbenzimidazole + H2O <=> alpha-Ribazole + Orthophosphate (R04594, EC 3.1.3.73). Catalysed by alpha-ribazole phosphatase: FSDG_00551.
Step 8: Adenosine-GDP-cobinamide + alpha-Ribazole => Cobamide coenzyme. Cobamide coenzyme + GMP <=> Adenosine-GDP-cobinamide + alpha-Ribazole (R05223, EC 2.7.8.26). Catalysed by adenosylcobinamide-GDP ribazoletransferase: FSDG_00550.

## Siroheme biosynthesis, glutamyl-tRNA => siroheme (module M00846, partly present)
Step 1: L-Glutamyl-tRNA(Glu) => (S)-4-Amino-5-oxopentanoate. L-Glutamyl-tRNA(Glu) + NADPH + H+ <=> (S)-4-Amino-5-oxopentanoate + tRNA(Glu) + NADP+ (R04109, EC 1.2.1.70). Catalysed by glutamyl-tRNA reductase: FSDG_00691.
Step 2: (S)-4-Amino-5-oxopentanoate => 5-Aminolevulinate. 5-Aminolevulinate <=> (S)-4-Amino-5-oxopentanoate (R02272, EC 5.4.3.8). Catalysed by glutamate-1-semialdehyde 2,1-aminomutase: FSDG_01009.
Step 3: 5-Aminolevulinate => Porphobilinogen. 2 5-Aminolevulinate <=> Porphobilinogen + 2 H2O (R00036, EC 4.2.1.24). Catalysed by porphobilinogen synthase: FSDG_01103.
Step 4: Porphobilinogen => Hydroxymethylbilane. 4 Porphobilinogen + H2O <=> Hydroxymethylbilane + 4 Ammonia (R00084, EC 2.5.1.61). Catalysed by hydroxymethylbilane synthase: FSDG_00690.
Step 5: Hydroxymethylbilane => Uroporphyrinogen III. Hydroxymethylbilane <=> Uroporphyrinogen III + H2O (R03165, EC 4.2.1.75). Catalysed by uroporphyrinogen III methyltransferase / synthase: FSDG_00689.
Step 6: Uroporphyrinogen III => Precorrin 2. Reaction R03194 (FSDG_00689), as in step 1 of module M00924.
Step 7: Precorrin 2 => Sirohydrochlorin. Reaction R03947 (FSDG_01010), as in step 2 of module M00924.
Step 8: Sirohydrochlorin => Siroheme. Reaction R02864. No gene is listed for this step.

## Cobalamin biosynthesis, aerobic, uroporphyrinogen III => precorrin 2 => cobyrinate a,c-diamide (module M00925, partly present)
Step 1: Uroporphyrinogen III => Precorrin 2. Reaction R03194 (FSDG_00689), as in step 1 of module M00924.
Step 2: Precorrin 2 => Precorrin 3A. S-Adenosyl-L-methionine + Precorrin 2 <=> S-Adenosyl-L-homocysteine + Precorrin 3A + H+ (R03948, EC 2.1.1.130). Catalysed by precorrin-2/cobalt-factor-2 C20-methyltransferase: FSDG_00504.
Step 3: Precorrin 3A => Precorrin 3B. Reaction R05217. No gene is listed for this step.
Step 4: Precorrin 3B => Precorrin 4. S-Adenosyl-L-methionine + Precorrin 3B <=> S-Adenosyl-L-homocysteine + Precorrin 4 (R05180, EC 2.1.1.131). Catalysed by precorrin-3B C17-methyltransferase / cobalt-factor III methyltransferase: FSDG_00515.
Step 5: Precorrin 4 => Precorrin 5. S-Adenosyl-L-methionine + Precorrin 4 <=> S-Adenosyl-L-homocysteine + Precorrin 5 (R05181, EC 2.1.1.133). Catalysed by precorrin-4/cobalt-precorrin-4 C11-methyltransferase: FSDG_00506.
Step 6: Precorrin 5 => Precorrin 6X. Reaction R05219. No gene is listed for this step.
Step 7: Precorrin 6X => Precorrin 6Y. Precorrin 6Y + NADP+ <=> Precorrin 6X + NADPH + H+ (R05150, EC 1.3.1.54). Catalysed by precorrin-6A/cobalt-precorrin-6A reductase: FSDG_00516.
Step 8: Precorrin 6Y => Precorrin 8X. Reaction R05149. No gene is listed for this step.
Step 9: Precorrin 8X <=> Hydrogenobyrinate (R05177, EC 5.4.99.61). Catalysed by precorrin-8X/cobalt-precorrin-8 methylmutase: FSDG_00494.
Step 10: Hydrogenobyrinate => Hydrogenobyrinate a,c diamide. Hydrogenobyrinate + 2 L-Glutamine + 2 ATP + 2 H2O <=> Hydrogenobyrinate a,c diamide + 2 Orthophosphate + 2 L-Glutamate + 2 ADP (R05224, EC 6.3.5.9). Catalysed by cobyrinic acid a,c-diamide synthase: FSDG_00492.
Step 11: Hydrogenobyrinate a,c diamide => Cob(II)yrinate a,c diamide. Reaction R05227. No gene is listed for this step.

## Further reactions
* L-Glutamate => L-Glutamyl-tRNA(Glu). tRNA(Glu) + L-Glutamate + ATP <=> L-Glutamyl-tRNA(Glu) + Diphosphate + AMP (R05578, EC 6.1.1.17). Catalysed by glutamyl-tRNA synthetase: FSDG_01778.
* Cob(I)yrinate a,c diamide => Adenosyl cobyrinate a,c diamide. Cob(I)yrinate a,c diamide + ATP <=> Adenosyl cobyrinate a,c diamide + Triphosphate (R05220, EC 2.5.1.17). Catalysed by cob(I)alamin adenosyltransferase: FSDG_00156; cob(I)alamin adenosyltransferase: FSDG_01430.
* Cob(I)alamin => Cobamide coenzyme. ATP + Cob(I)alamin <=> Triphosphate + Cobamide coenzyme (R01492, EC 2.5.1.154, 2.5.1.17). Catalysed by cob(I)alamin adenosyltransferase: FSDG_00156; ethanolamine utilization cobalamin adenosyltransferase: FSDG_02310; cob(I)alamin adenosyltransferase: FSDG_01430.
* L-Threonine O-3-phosphate => D-1-Aminopropan-2-ol O-phosphate. L-Threonine O-3-phosphate <=> D-1-Aminopropan-2-ol O-phosphate + CO2 (R06530, EC 4.1.1.81). Catalysed by threonine-phosphate decarboxylase: FSDG_00491.
* Cobinamide => Adenosyl cobinamide. ATP + Cobinamide <=> Triphosphate + Adenosyl cobinamide (R07268, EC 2.5.1.17). Catalysed by cob(I)alamin adenosyltransferase: FSDG_00156; cob(I)alamin adenosyltransferase: FSDG_01430.

## Modules complete in this genome
* Cobalamin biosynthesis, cobyrinate a,c-diamide => cobalamin (M00122)
* Cobalamin biosynthesis, anaerobic, uroporphyrinogen III => sirohydrochlorin => cobyrinate a,c-diamide (M00924)
